MapMan bin: RNA biosynthesis > RNA polymerase II-dependent transcription > transcription initiation > TFIIh basal transcription factor complex > CAK kinase module
Species: Physcomitrium patens
Database: MapMan bin assignment (MapMan store resource 542)
Identifier: 15.3.3.5.2
Parent bin: RNA biosynthesis > RNA polymerase II-dependent transcription > transcription initiation > TFIIh basal transcription factor complex
Child terms with annotated genes: RNA biosynthesis > RNA polymerase II-dependent transcription > transcription initiation > TFIIh basal transcription factor complex > CAK kinase module > scaffolding component TFB3 (1); RNA biosynthesis > RNA polymerase II-dependent transcription > transcription initiation > TFIIh basal transcription factor complex > CAK kinase module > catalytic kinase component CDKD (3); RNA biosynthesis > RNA polymerase II-dependent transcription > transcription initiation > TFIIh basal transcription factor complex > CAK kinase module > regulatory component CYCH (2)

RNA biosynthesis > RNA polymerase II-dependent transcription > transcription initiation > TFIIh basal transcription factor complex > CAK kinase module > scaffolding component TFB3 (1):
- pp3c7_18190v3.1

RNA biosynthesis > RNA polymerase II-dependent transcription > transcription initiation > TFIIh basal transcription factor complex > CAK kinase module > catalytic kinase component CDKD (3):
pp3c14_5110v3.1 pp3c1_19220v3.1 pp3c2_15020v3.1

RNA biosynthesis > RNA polymerase II-dependent transcription > transcription initiation > TFIIh basal transcription factor complex > CAK kinase module > regulatory component CYCH (2):
- pp3c5_10610v3.1
- pp3c27_2950v3.1
